MapMan bin: Multi-process regulation > Rop-GTPase regulatory system > RopGEF guanine nucleotide exchange factor activities > exchange factor (PRONE)
Species: Oryza sativa ssp. indica
Database: MapMan bin assignment (PLAZA 5.0)
Identifier: 27.4.3.1
Parent bin: Multi-process regulation > Rop-GTPase regulatory system > RopGEF guanine nucleotide exchange factor activities

Genes assigned to this bin (11):
- OsR498G0409063900.01
- OsR498G0510971900.01
- OsR498G0102039300.01
- OsR498G0917899200.01
- OsR498G0511333400.01
- OsR498G1019146000.01
- OsR498G0204608800.01
- OsR498G0101748500.01
- OsR498G0203392500.01
- OsR498G0102335200.01
- OsR498G0714308600.01
